# MAPK signaling pathway - fly - Anarhichas minor (spotted wolffish)
KEGG pathway amir04013
Organism: Anarhichas minor (spotted wolffish) (Eukaryotes > Animals > Fishes > other Teleostei)
The steps and any description are KEGG's general ones. This genome's genes are matched to them by orthology.
Only part of this genome's gene assignments is listed here.
Class: Environmental Information Processing > Signal transduction

[Interactions and regulation (reference wiring, genes placed by orthology)]
egfra activates shc1.
shc1 activates sos1/sos2.
sos1/sos2 activates kras/142944981 [KRAS].
kras/142944981 [KRAS] activates braf.
braf phosphorylates map2k1.
map2k1 phosphorylates mapk3/mapk1.
mapk3/mapk1 inhibits tle3b group (tle3b, tle2a, tle2b, tle3a, 142957282 [GRO], 142957620 [GRO]) and 142931944 [ETV6_7] by phosphorylation.
mapk3/mapk1 phosphorylates ets1.
ets1 induces expression of prox1a/142953025 [PROX1].
142931944 [ETV6_7] represses expression of prox1a/142953025 [PROX1].
142957327 [RASA1] inhibits kras/142944981 [KRAS].
ptpn11b/ptpn11a activates grb2b.
grb2b activates sos1/sos2.
rasa3 inhibits kras/142944981 [KRAS].
ppp2cab/142939215 [PPP2C]/142963141 [PPP2C] dephosphorylates ksr2 and braf.
cnksr2a/142960135 [CNKSR2]/142962726 [CNKSR2] activates braf.
cnksr2a/142960135 [CNKSR2]/142962726 [CNKSR2] binds samd10a/samd10b.
ipo7 activates mapk3/mapk1.
xpo1b/xpo1a inhibits 142931944 [ETV6_7].
ppm1ba/ppm1bb inhibits map3k9 and map3k7 by dephosphorylation.
map3k7 phosphorylates map2k7 and map2k4a/map2k4b.
map2k4a/map2k4b phosphorylates mapk8a group (mapk8a, mapk10, mapk8b, mapk9).
mapk8a group phosphorylates jun.
mapk8a group inhibits 142931944 [ETV6_7] by phosphorylation.
142931944 [ETV6_7] represses expression of bmp4 and pfn2b/142956167 [PFN].
map2k7 phosphorylates mapk8a group.
map3k9 phosphorylates map2k7.
strn4 group (strn4, strn3, 142933271 [STRN1_3_4], 142949848 [STRN1_3_4]) binds mapk8a group, map2k7 and jun.
jun induces expression of bmp4 and pfn2b/142956167 [PFN].
cyld activates traf6.
traf6 binds map3k7.
tab2 binds traf6 and map3k7.
bmp4 activates bmpr1bb/142957374 [BMPR1B].
bmpr1bb/142957374 [BMPR1B] acts indirectly on mapk12b group (mapk12b, mapk11, mapk12a, mapk13, mapk14a, mapk14b, 142954476 [P38]).
mapk12b group phosphorylates mef2aa.
mapk12b group indirectly induces expression of tbx2b.
mef2aa induces expression of sod2.

[Genes]
ets1 (142959044): C-ets-1 [K02678]
sos1 (142939502): son of sevenless [K03099]
sos2 (142968626): son of sevenless [K03099]
traf6 (142934290): TNF receptor-associated factor 6 [K03175; EC 2.3.2.27]
142931944: ETS translocation variant 6/7 [K03211]
142957327: Ras GTPase-activating protein 1 [K04352]
egfra (142956324): epidermal growth factor receptor [K04361; EC 2.7.10.1]
grb2b (142941765): growth factor receptor-bound protein 2 [K04364]
braf (142931878): B-Raf proto-oncogene serine/threonine-protein kinase [K04365; EC 2.7.11.1]
map2k1 (142948035): mitogen-activated protein kinase kinase 1 [K04368; EC 2.7.12.2]
mapk3 (142944995): mitogen-activated protein kinase 1/3 [K04371; EC 2.7.11.24]
mapk1 (142964328): mitogen-activated protein kinase 1/3 [K04371; EC 2.7.11.24]
142939215: serine/threonine-protein phosphatase 2A catalytic subunit [K04382; EC 3.1.3.16]
ppp2cab (142960562): serine/threonine-protein phosphatase 2A catalytic subunit [K04382; EC 3.1.3.16]
142963141: serine/threonine-protein phosphatase 2A catalytic subunit [K04382; EC 3.1.3.16]
tab2 (142942010): TAK1-binding protein 2 [K04404]
map3k9 (142968186): mitogen-activated protein kinase kinase kinase 9 [K04417; EC 2.7.11.25]
map3k5 (142941675): mitogen-activated protein kinase kinase kinase 5 [K04426; EC 2.7.11.25]
map3k7 (142941678): mitogen-activated protein kinase kinase kinase 7 [K04427; EC 2.7.11.25]
map3k4 (142932812): mitogen-activated protein kinase kinase kinase 4 [K04428; EC 2.7.11.25]
map2k4a (142945178): mitogen-activated protein kinase kinase 4 [K04430; EC 2.7.12.2]
map2k4b (142951469): mitogen-activated protein kinase kinase 4 [K04430; EC 2.7.12.2]
map2k7 (142948326): mitogen-activated protein kinase kinase 7 [K04431; EC 2.7.12.2]
mapk8a (142932716): mitogen-activated protein kinase 8/9/10 (c-Jun N-terminal kinase) [K04440; EC 2.7.11.24]
mapk10 (142946468): mitogen-activated protein kinase 8/9/10 (c-Jun N-terminal kinase) [K04440; EC 2.7.11.24]
mapk8b (142951546): mitogen-activated protein kinase 8/9/10 (c-Jun N-terminal kinase) [K04440; EC 2.7.11.24]
mapk9 (142962709): mitogen-activated protein kinase 8/9/10 (c-Jun N-terminal kinase) [K04440; EC 2.7.11.24]
mapk12b (142931987): p38 MAP kinase [K04441; EC 2.7.11.24]
mapk11 (142931993): p38 MAP kinase [K04441; EC 2.7.11.24]
mapk12a (142947283): p38 MAP kinase [K04441; EC 2.7.11.24]
mapk13 (142950961): p38 MAP kinase [K04441; EC 2.7.11.24]
mapk14a (142953790): p38 MAP kinase [K04441; EC 2.7.11.24]
142954476: p38 MAP kinase [K04441; EC 2.7.11.24]
mapk14b (142954970): p38 MAP kinase [K04441; EC 2.7.11.24]
jun (142946324): transcription factor AP-1 [K04448]
ppm1ba (142931712): protein phosphatase 1B [K04461; EC 3.1.3.16]
ppm1bb (142952009): protein phosphatase 1B [K04461; EC 3.1.3.16]
tle3b (142934118): groucho [K04497]
tle2a (142946499): groucho [K04497]
tle2b (142946501): groucho [K04497]
tle3a (142947530): groucho [K04497]
142957282: groucho [K04497]
142957620: groucho [K04497]
sod2 (142941827): superoxide dismutase, Fe-Mn family [K04564; EC 1.15.1.1]
bmp4 (142968204): bone morphogenetic protein 4 [K04662]
src (142949847): tyrosine-protein kinase Src [K05704; EC 2.7.10.2]
142955330: tyrosine-protein kinase Src [K05704; EC 2.7.10.2]
pfn2b (142946659): profilin [K05759]
142956167: profilin [K05759]
shc1 (142969236): SHC-transforming protein 1 [K06279]
142931673: ubiquitin-conjugating enzyme E2 D [K06689; EC 2.3.2.23]
ube2d1b (142951443): ubiquitin-conjugating enzyme E2 D [K06689; EC 2.3.2.23]
ube2d2 (142963194): ubiquitin-conjugating enzyme E2 D [K06689; EC 2.3.2.23]
ube2d4 (142964644): ubiquitin-conjugating enzyme E2 D [K06689; EC 2.3.2.23]
142964687: ubiquitin-conjugating enzyme E2 D [K06689; EC 2.3.2.23]
142967795: ubiquitin-conjugating enzyme E2 D [K06689; EC 2.3.2.23]
ptpn11b (142950911): tyrosine-protein phosphatase non-receptor type 11 [K07293; EC 3.1.3.48]
ptpn11a (142970303): tyrosine-protein phosphatase non-receptor type 11 [K07293; EC 3.1.3.48]
142944981: GTPase KRas [K07827]
kras (142947358): GTPase KRas [K07827]
cyld (142933478): ubiquitin carboxyl-terminal hydrolase CYLD [K08601; EC 3.4.19.12]
mef2aa (142947449): MADS-box transcription enhancer factor 2A [K09260]
tbx2b (142931501): T-box protein 2 [K10176]
rasa3 (142933620): Ras GTPase-activating protein 3 [K12380]
bmpr1bb (142946952): bone morphogenetic protein receptor type-1B [K13578; EC 2.7.11.30]
142957374: bone morphogenetic protein receptor type-1B [K13578; EC 2.7.11.30]
xpo1b (142932780): exportin-1 [K14290]
xpo1a (142949889): exportin-1 [K14290]
cnksr2a (142937502): connector enhancer of kinase suppressor of Ras 2 [K17536]
142960135: connector enhancer of kinase suppressor of Ras 2 [K17536]
142962726: connector enhancer of kinase suppressor of Ras 2 [K17536]
142933271: striatin 1/3/4 [K17608]
142949848: striatin 1/3/4 [K17608]
strn4 (142959241): striatin 1/3/4 [K17608]
strn3 (142967693): striatin 1/3/4 [K17608]
ksr2 (142964284): kinase suppressor of Ras 2 [K18529; EC 2.7.11.1]
prox1a (142942265): prospero homeobox 1 [K20211]
142953025: prospero homeobox 1 [K20211]
ipo7 (142970143): importin-7 [K20223]
samd10a (142950073): sterile alpha motif domain-containing protein 10/12 [K28209]
samd10b (142950760): sterile alpha motif domain-containing protein 10/12 [K28209]
